GABARAP
Organism: Homo sapiens

Predicted complexes listed under this subunit:
GABARAP, STBD1 [hu.MAP]
GABARAP, LRPAP1 [hu.MAP]
GABARAP, RWDD2A [hu.MAP2]
GABARAP, GABARAPL1 [hu.MAP3]
GABARAP, TBC1D25, RWDD2A [hu.MAP2]
MAP1LC3B2, GABARAP, ATG3 [hu.MAP3]
GABARAP, GABARAPL1, RWDD2A [hu.MAP3]
MAP1LC3B2, GABARAP, GABARAPL2, ATG3 [hu.MAP3]
KATNA1, GABARAP, PTPN2, KATNB1 [Havugimana2012]
MAP1LC3B2, GABARAP, GABARAPL2, TBC1D25, ATG3 [hu.MAP3]
MAP1LC3B2, GABARAP, GABARAPL2, GABARAPL1, ATG3 [hu.MAP3]
GABARAP, MXRA7, DCTN2, TBC1D17, BTRC [Compleat, NetworkBlast]
MAP1LC3B2, GABARAP, GABARAPL2, TBC1D25, GABARAPL1, ATG3, ATG4B [hu.MAP3]
MAP1LC3B2, GABARAP, EPM2A, GABARAPL2, TBC1D25, GABARAPL1, ATG3, RWDD2A, ATG4B [hu.MAP3]
MAP1LC3B2, EPM2A, GABARAP, GABARAPL2, TBC1D25, GABARAPL1, ATG3, RWDD2A, ATG4B [hu.MAP3]
MID1, GYG2, GABARAP, STBD1, EPM2A, GYS1, GYG1, GYS2, TBC1D25, NANOS1, NSMAF, GABARAPL1, RWDD2A, PPP1R3C [hu.MAP2]
EPM2A, MID1, GYG2, GABARAP, STBD1, GYS1, GYG1, GYS2, TBC1D25, NANOS1, NSMAF, GABARAPL1, RWDD2A, PPP1R3C [hu.MAP2]
ULK1, GABARAP, ATG7, HSPA6, HSPA1L, GABARAPL2, TRAP1, NSMAF, MAP1LC3C, MAP1LC3B, GABARAPL1, MAP1LC3A, ATG3, ATG4B [Compleat, NetworkBlast]
ULK1, ATG12, GABARAP, ATG7, HSPA1L, GABARAPL2, ATG16L1, MAP1LC3C, MAP1LC3B, GABARAPL1, ATG5, MAP1LC3A, ATG3, ATG4B [Compleat, NetworkBlast]
ATP5PD, GABARAP, MT-ATP8, ATP5MC1, ATP5F1B, ATP5PB, ATP5F1A, ATP5F1D, ATP5F1C, ATP5PO, ATG16L2, MAP1LC3B, GABARAPL1 [Compleat, NetworkBlast]
ULK1, GABARAP, ATG7, HSPA6, GABARAPL2, TRAP1, TRA2A, PINK1, MAP1LC3C, MAP1LC3B, GABARAPL1, MAP1LC3A, UPF2, ATG3, ATG4B [Compleat, NetworkBlast]
GABARAP, ATG7, HSPA6, GABARAPL2, STK4, STK3, ATG4A, MAP1LC3C, MAP1LC3B, GABARAPL1, MAP1LC3A, TUBB1, RASSF1, ATG3, ATG4B [Compleat, NetworkBlast]
ATG12, GABARAP, ATG7, HSPA6, GABARAPL2, STK3, LETM2, TUBA1C, MAP1LC3C, MAP1LC3B, GABARAPL1, MAP1LC3A, TUBB1, ATG3, ATG4B [Compleat, NetworkBlast]
ATG12, GABARAP, ATG7, EPRS1, HSPA2, GABARAPL2, ATG16L1, MAP1LC3C, MAP1LC3B, GABARAPL1, ATG5, MAP1LC3A, ATG3, DUS2, ATG4B [Compleat, NetworkBlast]
ULK1, ATG12, GABARAP, ATG7, HSPA6, GABARAPL2, EEF1A2, TRAP1, PINK1, MAP1LC3C, MAP1LC3B, GABARAPL1, MAP1LC3A, ATG3, ATG4B [Compleat, NetworkBlast]
ULK1, ATG12, GABARAP, ATG7, HSPA6, GABARAPL2, ATG16L1, MAP1LC3C, MAP1LC3B, GABARAPL1, ATG5, MAP1LC3A, TUBB1, ATG3, ATG4B [Compleat, NetworkBlast]
ATG12, GABARAP, ATG7, HSPA6, GABARAPL2, SSBP1, LETM2, ATG16L1, MAP1LC3C, MAP1LC3B, GABARAPL1, ATG5, MAP1LC3A, ATG3, ATG4B [Compleat, NetworkBlast]
ULK1, ATG12, GABARAP, ATG7, HSPA6, GABARAPL2, TRA2A, ATG16L1, PINK1, MAP1LC3C, MAP1LC3B, GABARAPL1, MAP1LC3A, ATG3, ATG4B [Compleat, NetworkBlast]
ATG12, GABARAP, ATG7, HSPA6, GUCY2F, GABARAPL2, STK4, ATG16L1, MAP1LC3C, MAP1LC3B, GABARAPL1, ATG5, MAP1LC3A, ATG3, ATG4B [Compleat, NetworkBlast]
ULK1, ATG12, GABARAP, ATG7, GABARAPL2, CDK5, ATG16L1, MAP1LC3C, MAP1LC3B, GABARAPL1, ATG5, MAP1LC3A, ATG3, RABGAP1, ATG4B [Compleat, NetworkBlast]
PRKAB2, ULK1, ATG12, GABARAP, ATG7, GABARAPL2, ATG16L1, TUBA1C, MAP1LC3C, MAP1LC3B, GABARAPL1, ATG5, MAP1LC3A, ATG3, ATG4B [Compleat, NetworkBlast]
ULK1, GABARAP, ATG7, HSPA6, GABARAPL2, CDK5, MAP1LC3C, MAP1LC3B, GABARAPL1, MAP1LC3A, RAB6B, ATG3, TBC1D2B, RABGAP1, ATG4B [Compleat, NetworkBlast]
GABARAP, ATG7, HSPA6, EEF1B2, VARS1, EEF1G, EEF1D, GABARAPL2, EEF1A2, MAP1LC3C, MAP1LC3B, GABARAPL1, MAP1LC3A, ATG3, ATG4B [Compleat, NetworkBlast]
ULK1, ATG12, GABARAP, ATG7, HSPA6, GABARAPL2, ATG16L1, MAP1LC3C, MAP1LC3B, GABARAPL1, MAP1LC3A, RAB6B, ATG3, RABGAP1, ATG4B [Compleat, NetworkBlast]
ATG12, GABARAP, ATG7, ATP5F1A, GABARAPL2, STK3, ATG16L1, ATG16L2, MAP1LC3C, MAP1LC3B, GABARAPL1, ATG5, MAP1LC3A, ATG3, ATG4B [Compleat, NetworkBlast]
ULK1, GABARAP, ATG7, HNRNPA2B1, GABARAPL2, CDK5, ATG16L1, ULK2, DAZAP1, MAP1LC3C, MAP1LC3B, GABARAPL1, MAP1LC3A, ATG3, ATG4B [Compleat, NetworkBlast]
GYG2, PRKAB2, GABARAP, STBD1, EPM2A, PPP1R3D, PYGL, PYGB, PYGM, GYS1, AGL, GYG1, GYS2, GBE1, PPP1R3F, PPP1R3B, NANOS1, GABARAPL1, PPP1R3C, ATG4B [hu.MAP3]
EPM2A, GYG2, PRKAB2, GABARAP, STBD1, PPP1R3D, PYGL, PYGB, PYGM, GYS1, AGL, GYG1, GYS2, GBE1, PPP1R3F, PPP1R3B, NANOS1, GABARAPL1, PPP1R3C, ATG4B [hu.MAP3]